Hydrogen sulfide biosynthesis in Streptomyces alboflavus

Class: Sulfur metabolism. Proteins placed by automatic annotation (unreviewed entries).

Sub-pathway: sulfite from sulfate
Step 2 of 3: adenylyl-sulfate kinase (EC 2.7.1.25). Genes: cysC (SMD44_06733, A0A1Z1WLQ1)
  adenosine 5'-phosphosulfate + ATP = 3'-phosphoadenylyl sulfate + ADP + H(+) [RHEA:24152]
